AGORA2 Bradyrhizobium elkanii USDA 76: Valine, leucine, and isoleucine metabolism
Organism: Bradyrhizobium elkanii USDA 76
45 reactions and 87 genes.

reaction | equation | compartment | EC | gene rule | PMID
2MEBCOADH: (S)-2-methylbutanoyl-CoA:enzyme N6-(dihydrolipoyl)lysine S-(2-methylbutanoyl)transferase | 2-methylbutanoyl-CoA(4-) + dihydrolipoamide <-> S-(2-Methylbutanoyl)-dihydrolipoamide + Coenzyme A | cytosol | 2.3.1.168 | g.32186.CDS.6475 | -
3MEBCOADH: 3-methylbutanoyl-CoA:enzyme N6-(dihydrolipoyl)lysine | dihydrolipoamide + Isovaleryl-CoA <-> S-(2-Methylbutanoyl)-dihydrolipoamide + Coenzyme A | cytosol | 2.3.1.168 | g.32186.CDS.6475 | -
LPAMMBT2 | 2-Methyl-1-hydroxybutyl-TPP + lipoamide <-> S-(2-Methylbutanoyl)-dihydrolipoamide + Thiamine diphosphate | cytosol | 1.2.4.4 | g.32186.CDS.6072 and g.32186.CDS.6613 | -
3MOBDC2: Branched-chain alpha-keto acid dehydrogenase, E1 component, beta subunit (EC 1.2.4.4) | 3-methyl-2-oxobutanoate + proton + Thiamine diphosphate -> 2-Methyl-1-hydroxypropyl-TPP + Carbon dioxide | cytosol | 1.2.4.4 | g.32186.CDS.6613 and g.32186.CDS.6072 | -
LPAMMPT | 2-Methyl-1-hydroxypropyl-TPP + lipoamide <-> S-(2-Methylpropanoyl)-dihydrolipoamide + Thiamine diphosphate | cytosol | 1.2.4.4 | g.32186.CDS.6613 and g.32186.CDS.6072 | -
DHLCOALT: 2-methylpropanoyl-coa[c]:enzyme N6-(dihydrolipoyl)lysine | dihydrolipoamide + isobutyryl-CoA(4-) <-> S-(2-Methylpropanoyl)-dihydrolipoamide + Coenzyme A | cytosol | 2.3.1.168 | g.32186.CDS.6475 | -
3MOPDC2: 3 methyl 2 oxopentanoate decarboxylase | 3-methyl-2-oxopentanoate + proton + Thiamine diphosphate -> 2-Methyl-1-hydroxybutyl-TPP + Carbon dioxide | cytosol | 1.2.4.4 | g.32186.CDS.6613 and g.32186.CDS.6072 | -
4MOPDC2: 4-methyl-2-oxopentanoate decarboxylase | 4-methyl-2-oxopentanoate + proton + Thiamine diphosphate -> 3-Methyl-1-hydroxybutyl-TPP + Carbon dioxide | cytosol | 1.2.4.4 | g.32186.CDS.6613 and g.32186.CDS.6072 | -
LPAMMBT | 3-Methyl-1-hydroxybutyl-TPP + lipoamide <-> S-(3-Methylbutanoyl)-dihydrolipoamide + Thiamine diphosphate | cytosol | 1.2.4.4 | g.32186.CDS.6613 and g.32186.CDS.6072 | -
ACHBPL: (S)-2-Aceto-2-hydroxybutanoate pyruvate-lyase (carboxylating) | 2-Oxobutanoate + Hydroxy ethyl Thiamin diphosphate <-> (S)-2-Aceto-2-hydroxybutanoate + Thiamine diphosphate | cytosol | 2.2.1.6 | 398525.3.4251_6.peg or 398525.3.7458_7.peg or 398525.3.7460_6.peg | -
2AHBUTI: (S)-2-Aceto-2-hydroxybutanoate isomerase | (S)-2-Aceto-2-hydroxybutanoate <-> (R)-3-Hydroxy-3-methyl-2-oxopentanoate | cytosol | 1.1.1.86, 5.4.99.3 | g.32186.CDS.7231 or g.32186.CDS.7231 | -
23DHMPO: (R)-2,3-Dihydroxy-3-methylpentanoate:NADP+ oxidoreductase | (R)-2,3-Dihydroxy-3-methylpentanoate + Nicotinamide adenine dinucleotide phosphate <-> (R)-3-Hydroxy-3-methyl-2-oxopentanoate + proton + Nicotinamide adenine dinucleotide phosphate - reduced | cytosol | 1.1.1.86 | g.32186.CDS.7231 or g.32186.CDS.7231 | -
KARA2: ketol-acid reductoisomerase (2-Acetolactate) | (S)-2-Aceto-2-hydroxybutanoate + proton + Nicotinamide adenine dinucleotide phosphate - reduced <-> (R)-2,3-Dihydroxy-3-methylpentanoate + Nicotinamide adenine dinucleotide phosphate | cytosol | 1.1.1.86 | 398525.3.7454.peg | -
DHAD2: Dihydroxy-acid dehydratase (2,3-dihydroxy-3-methylpentanoate) | (R)-2,3-Dihydroxy-3-methylpentanoate -> 3-methyl-2-oxopentanoate + Water | cytosol | 4.2.1.9 | 398525.3.1830.peg or 398525.3.3969.peg or 398525.3.4390.peg or 398525.3.5373.peg | -
ILETA: Isoleucine Transaminase | 2-Oxoglutarate + L-isoleucine <-> 3-methyl-2-oxopentanoate + L-glutamate | cytosol | 2.6.1.42 | 398525.3.2863_18.peg | -
LEUTA: Leucine Transaminase | 2-Oxoglutarate + L-leucine <-> 4-methyl-2-oxopentanoate + L-glutamate | cytosol | 2.6.1.42, 2.6.1.6, 2.6.1.67 | 398525.3.2863_18.peg | -
VALTA: Valine Transaminase | 2-Oxoglutarate + L-valine <-> 3-methyl-2-oxobutanoate + L-glutamate | cytosol | 2.6.1.42, 2.6.1.6 | 398525.3.2863_18.peg | -
3MOBS: 3-methyl-2-oxobutanoate synthase | 3-Carboxy-3-hydroxy-4-methylpentanoate + Coenzyme A + proton <-> 3-methyl-2-oxobutanoate + Acetyl-CoA + Water | cytosol | 2.3.3.13, 4.1.3.12 | 398525.3.7412.peg | -
VPAMTr: Valine-pyruvate aminotransferase, reversible | Pyruvate + L-valine <-> 3-methyl-2-oxobutanoate + L-alanine | cytosol | 2.6.1.66 | 398525.3.3711.peg or 398525.3.5247.peg | -
CITRAMALS: citramalate synthase | Acetyl-CoA + Water + Pyruvate -> (R)-2-Methylmalate + Coenzyme A + proton | cytosol | - | 398525.3.4796.peg | -
ACLS_a: pyruvatethiamin diphosphate acetaldehydetransferase | proton + Pyruvate + Thiamine diphosphate -> Carbon dioxide + Hydroxy ethyl Thiamin diphosphate | cytosol | 2.2.1.6 | 398525.3.peg.4251 or 398525.3.peg.7458 or 398525.3.peg.7460 | -
ACLS_b: 2-Acetolactate pyruvate-lyase (carboxylating) | (S)-2-Acetolactate + Thiamine diphosphate <-> Hydroxy ethyl Thiamin diphosphate + Pyruvate | cytosol | 2.2.1.6 | 398525.3.4251_6.peg or 398525.3.7458_7.peg or 398525.3.7460_6.peg | -
LPAMS: Lipoamide synthase | S-Acetyldihydrolipoamide + Thiamine diphosphate -> Hydroxy ethyl Thiamin diphosphate + lipoamide | cytosol | 1.2.4.1 | g.32186.CDS.4329 or (g.32186.CDS.5177 and g.32186.CDS.5764) | -
2MECOAOX: (S)-2-methylbutanoyl-coa[c]:acceptor 2,3-oxidoreductase | 2-methylbutanoyl-CoA(4-) + Flavin adenine dinucleotide oxidized <-> 2-methylcrotonoyl-CoA(4-) + Flavin adenine dinucleotide reduced | cytosol | 1.3.8.1, 1.3.8.7, 1.3.99.12 | g.32186.CDS.4446 or g.32186.CDS.8043 | -
3HBCOAHL: 3-hydroxyisobutyryl-CoA hydrolase | (S)-3-Hydroxyisobutyryl-CoA + Water -> 3-hydroxy-2-methylpropanoate + Coenzyme A + proton | cytosol | 3.1.2.4 | g.32186.CDS.4565 or g.32186.CDS.4565 | -
HIBD: 3 hydroxyisobutyrate dehydrogenase | 3-hydroxy-2-methylpropanoate + Nicotinamide adenine dinucleotide -> 2-methyl-3-oxopropanoate + proton + Nicotinamide adenine dinucleotide - reduced | cytosol | 1.1.1.31 | (g.32186.CDS.170 or g.32186.CDS.4246 or g.32186.CDS.1431) or (g.32186.CDS.189 or g.32186.CDS.7960 or g.32186.CDS.468 or g.32186.CDS.6991 or g.32186.CDS.2826) or (g.32186.CDS.4246 or g.32186.CDS.170 or g.32186.CDS.1431) | -
MMSAD1: methylmalonate-semialdehyde dehydrogenase | 2-methyl-3-oxopropanoate + Coenzyme A + Nicotinamide adenine dinucleotide -> Carbon dioxide + Nicotinamide adenine dinucleotide - reduced + Propanoyl-CoA | cytosol | 1.2.1.27 | g.32186.CDS.4641 | -
ACOAD20: (S)-2-methylbutanoyl-CoA:oxygen 2,3-oxidoreductase | 2 2-methylbutanoyl-CoA(4-) + O2 -> 2 2-methylcrotonoyl-CoA(4-) + 2 Water | cytosol | 1.3.8.1 | (g.32186.CDS.4123 or g.32186.CDS.85 or g.32186.CDS.723 or g.32186.CDS.620) or (g.32186.CDS.6860 or g.32186.CDS.3628 or g.32186.CDS.3031 or g.32186.CDS.4625 or g.32186.CDS.5759 or g.32186.CDS.7045 or g.32186.CDS.8396 or g.32186.CDS.1082 or g.32186.CDS.4368 or g.32186.CDS.8606 or g.32186.CDS.372 or g.32186.CDS.1199 or g.32186.CDS.4415 or g.32186.CDS.2436 or g.32186.CDS.8264 or g.32186.CDS.3959 or g.32186.CDS.8056 or g.32186.CDS.8908 or g.32186.CDS.2564) | -
ACOAD8: 3-Methylbutanoyl-CoA:(acceptor) 2,3-oxidoreductase | Flavin adenine dinucleotide oxidized + Isovaleryl-CoA <-> 3-methylbut-2-enoyl-CoA(4-) + Flavin adenine dinucleotide reduced | cytosol | 1.3.8.4 | g.32186.CDS.8331 or g.32186.CDS.5151 | -
MCCC: Methylcrotonyl-CoA carboxylase ireversible | 3-methylbut-2-enoyl-CoA(4-) + ATP + Bicarbonate -> trans-3-methylglutaconyl-CoA(5-) + ADP + proton + hydrogenphosphate | cytosol | 6.4.1.4 | (g.32186.CDS.5207 or g.32186.CDS.4215 or g.32186.CDS.3513) or ((g.32186.CDS.5791 or g.32186.CDS.3216 or g.32186.CDS.4047) and unknown gene) | -
MGCOAH: (S)-3-Hydroxy-3-methylglutaryl-CoA hydro-lyase | Hydroxymethylglutaryl-CoA <-> trans-3-methylglutaconyl-CoA(5-) + Water | cytosol | 4.2.1.18 | (g.32186.CDS.8212 or g.32186.CDS.1325) or (g.32186.CDS.1325 or g.32186.CDS.8212) | -
ACOADH2: acyl-CoA dehydrogenase (Isobutiryl-CoA) | 2 isobutyryl-CoA(4-) + O2 -> 2 2-Methylprop-2-enoyl-CoA + 2 Water | cytosol | 1.3.8.1 | g.32186.CDS.3628 or g.32186.CDS.6860 or g.32186.CDS.3031 or g.32186.CDS.5759 or g.32186.CDS.4625 or g.32186.CDS.7045 or g.32186.CDS.8396 or g.32186.CDS.1082 or g.32186.CDS.4368 or g.32186.CDS.8606 or g.32186.CDS.372 or g.32186.CDS.4415 or g.32186.CDS.2436 or g.32186.CDS.1199 or g.32186.CDS.8264 or g.32186.CDS.3959 or g.32186.CDS.2564 or g.32186.CDS.8056 or g.32186.CDS.8908 | -
IBCOAMPO: 2-Methylpropanoyl-coa[c]:(acceptor) 2,3-oxidoreductase | Flavin adenine dinucleotide oxidized + isobutyryl-CoA(4-) <-> 2-Methylprop-2-enoyl-CoA + Flavin adenine dinucleotide reduced | cytosol | 1.3.8.1, 1.3.8.7, 1.3.99.12 | g.32186.CDS.4446 or g.32186.CDS.8043 | -
DHAD1: dihydroxy-acid dehydratase (2,3-dihydroxy-3-methylbutanoate) | (R)-2,3-Dihydroxy-3-methylbutanoate -> 3-methyl-2-oxobutanoate + Water | cytosol | 4.2.1.9 | 398525.3.1830.peg or 398525.3.3969.peg or 398525.3.4390.peg or 398525.3.5373.peg | -
IPMD2: (2R,3S)-3-methylmalate:NAD+ oxidoreductase | D-erythro-3-Methylmalate + Nicotinamide adenine dinucleotide -> 2-Oxobutanoate + Carbon dioxide + Nicotinamide adenine dinucleotide - reduced | cytosol | - | 398525.3.1701.peg or 398525.3.3934.peg or 398525.3.8323.peg | -
IPMDr: 3-isopropylmalate dehydrogenase (EC 1.1.1.85) | 3-Carboxy-2-hydroxy-4-methylpentanoate + Nicotinamide adenine dinucleotide <-> 3-Carboxy-4-methyl-2-oxopentanoate + proton + Nicotinamide adenine dinucleotide - reduced | cytosol | 1.1.1.85 | 398525.3.1701.peg or 398525.3.3934.peg or 398525.3.8323.peg | -
OMCDC: 2-Oxo-4-methyl-3-carboxypentanoate decarboxylation | 3-Carboxy-4-methyl-2-oxopentanoate + proton -> 4-methyl-2-oxopentanoate + Carbon dioxide | cytosol | 1.1.1.85 | - | -
IPPMIa: 3-isopropylmalate dehydratase | 3-Carboxy-2-hydroxy-4-methylpentanoate <-> 2-Isopropylmaleate + Water | cytosol | 4.2.1.33 | 398525.3.1711_16.peg or 398525.3.1719_15.peg or 398525.3.8324_16.peg or 398525.3.8325_15.peg | -
IPPMIb: 2-isopropylmalate hydratase | 2-Isopropylmaleate + Water <-> 3-Carboxy-3-hydroxy-4-methylpentanoate | cytosol | 4.2.1.33 | 398525.3.1711_16.peg or 398525.3.1719_15.peg or 398525.3.8324_16.peg or 398525.3.8325_15.peg | -
KARA1: ketol-acid reductoisomerase (2,3-dihydroxy-3-methylbutanoate) | (R)-2,3-Dihydroxy-3-methylbutanoate + Nicotinamide adenine dinucleotide phosphate <-> (S)-2-Acetolactate + proton + Nicotinamide adenine dinucleotide phosphate - reduced | cytosol | 1.1.1.86 | 398525.3.7454.peg | -
ALACI: (S)-2-Acetolactate isomerase | (S)-2-Acetolactate <-> 2-Oxo-3-hydroxyisovalerate | cytosol | 5.4.99.3, 1.1.1.86 | 398525.3.7454.peg | -
KARA3: ketol-acid reductoisomerase (2,3-dihydroxy-3-methylbutanoate) | (R)-2,3-Dihydroxy-3-methylbutanoate + Nicotinamide adenine dinucleotide phosphate <-> 2-Oxo-3-hydroxyisovalerate + proton + Nicotinamide adenine dinucleotide phosphate - reduced | cytosol | 1.1.1.86 | 398525.3.7454.peg | -
MACCOAT: 2-Methylacetyl-CoA thiolase | 2-methylacetoacetyl-CoA(4-) + Coenzyme A -> Acetyl-CoA + Propanoyl-CoA | cytosol | 2.3.1.16 | g.32186.CDS.648 or g.32186.CDS.780 or g.32186.CDS.8752 or g.32186.CDS.486 or g.32186.CDS.4723 or g.32186.CDS.8719 or g.32186.CDS.4607 or g.32186.CDS.8095 or g.32186.CDS.7880 or g.32186.CDS.4013 | -
MMSAD3: methylmalonate-semialdehyde dehydrogenase (malonic semialdehyde) | Coenzyme A + 3-oxopropanoate + Nicotinamide adenine dinucleotide -> Acetyl-CoA + Carbon dioxide + Nicotinamide adenine dinucleotide - reduced | cytosol | 1.2.1.27 | g.32186.CDS.4641 | -
OCOAT1: 3-oxoacid CoA-transferase (Succinyl-CoA: acetoacetate) | Acetoacetate + Succinyl-CoA -> Acetoacetyl-CoA + Succinate | cytosol | 2.8.3.5 | g.32186.CDS.493 or g.32186.CDS.863 | -

Genes: g.32186.CDS.7231, g.32186.CDS.6475, g.32186.CDS.4446, g.32186.CDS.8043, g.32186.CDS.4565, g.32186.CDS.6613, g.32186.CDS.6072, 398525.3.7412.peg, 398525.3.4251_6.peg, 398525.3.7458_7.peg, 398525.3.7460_6.peg, 398525.3.peg.4251, 398525.3.peg.7458, 398525.3.peg.7460, g.32186.CDS.4123, g.32186.CDS.85, g.32186.CDS.723, g.32186.CDS.620, g.32186.CDS.6860, g.32186.CDS.3628, g.32186.CDS.3031, g.32186.CDS.4625, g.32186.CDS.5759, g.32186.CDS.7045, g.32186.CDS.8396, g.32186.CDS.1082, g.32186.CDS.4368, g.32186.CDS.8606, g.32186.CDS.372, g.32186.CDS.1199, g.32186.CDS.4415, g.32186.CDS.2436, g.32186.CDS.8264, g.32186.CDS.3959, g.32186.CDS.8056, g.32186.CDS.8908, g.32186.CDS.2564, g.32186.CDS.8331, g.32186.CDS.5151, 398525.3.7454.peg, 398525.3.4796.peg, 398525.3.1830.peg, 398525.3.3969.peg, 398525.3.4390.peg, 398525.3.5373.peg, g.32186.CDS.170, g.32186.CDS.4246, g.32186.CDS.1431, g.32186.CDS.189, g.32186.CDS.7960, g.32186.CDS.468, g.32186.CDS.6991, g.32186.CDS.2826, 398525.3.2863_18.peg, 398525.3.1701.peg, 398525.3.3934.peg, 398525.3.8323.peg, 398525.3.1711_16.peg, 398525.3.1719_15.peg, 398525.3.8324_16.peg, 398525.3.8325_15.peg, g.32186.CDS.4329, g.32186.CDS.5177, g.32186.CDS.5764, g.32186.CDS.648, g.32186.CDS.780, g.32186.CDS.8752, g.32186.CDS.486, g.32186.CDS.4723, g.32186.CDS.8719, g.32186.CDS.4607, g.32186.CDS.8095, g.32186.CDS.7880, g.32186.CDS.4013, g.32186.CDS.5207, g.32186.CDS.4215, g.32186.CDS.3513, g.32186.CDS.5791, g.32186.CDS.3216, g.32186.CDS.4047, g.32186.CDS.8212, g.32186.CDS.1325, g.32186.CDS.4641, g.32186.CDS.493, g.32186.CDS.863, 398525.3.3711.peg, 398525.3.5247.peg